Photosystem I in Azoarcus KH32C

Genome GCF_000349945.1 (Betaproteobacteria); 1 of 17 orthologous groups present.

- Ycf37, Photosystem I assembly protein Ycf37, contains TPR repeats (COG5714): AZKH_RS15320 (WP_041656251.1, 365 aa)
Not found in this genome: PsaA (COG5701), PsaB (COG5702), PsaC (COG5703), PsaD (COG5704), PsaE (COG5705), PsaF (COG5706), PsaI (COG5707), PsaJ (COG5708), PsaK (COG5709), PsaL (COG5710), PsaM (COG5711), Ycf4 (COG5712), Ycf3 (COG5713), Ycf33 (COG5715), LHCA5 (COG5743), PsaX (COG5745)
